Naphthalene degradation - Nocardioides panacisoli
KEGG pathway npc00626
Organism: Nocardioides panacisoli (Prokaryotes > Bacteria > Actinomycetota > Nocardioides)
Genes are placed on KEGG's reference pathway by orthology. The organism may not use every step.
Class: Metabolism > Xenobiotics biodegradation and metabolism

[Reactions]
  1-Hydroxymethylnaphthalene => 1-Naphthaldehyde. 1-Hydroxymethylnaphthalene + NAD+ <=> 1-Naphthaldehyde + NADH + H+ (R06917, EC 1.1.1.1). Catalysed by alcohol dehydrogenase, propanol-preferring: KUV85_14805.
  (2-Naphthyl)methanol => 2-Naphthaldehyde. (2-Naphthyl)methanol + NAD+ <=> 2-Naphthaldehyde + NADH + H+ (R06927, EC 1.1.1.1). Catalysed by alcohol dehydrogenase, propanol-preferring: KUV85_14805.
